# Vesicle trafficking > endomembrane trafficking > BLOC-1 endosome-to-vacuole sorting complex

Organism: Arabidopsis thaliana
Source: MapMan bin assignment (Mercator4 X4, Ensembl Plants 39)

Vesicle trafficking > endomembrane trafficking > BLOC-1 endosome-to-vacuole sorting complex > BLOS1 component (1):
- BLOS1 (GCN5L1 family protein)

Vesicle trafficking > endomembrane trafficking > BLOC-1 endosome-to-vacuole sorting complex > BLOS2 component (1):
BLOS2

Identifier: 22.6.3
Parent bin: Vesicle trafficking > endomembrane trafficking
Child terms with annotated genes: Vesicle trafficking > endomembrane trafficking > BLOC-1 endosome-to-vacuole sorting complex > BLOS1 component (1); Vesicle trafficking > endomembrane trafficking > BLOC-1 endosome-to-vacuole sorting complex > BLOS2 component (1)
